Organism: Aestuariirhabdus litorea. Proteins placed by automatic annotation (unreviewed entries).

Member: preQ1 synthase (EC 1.7.1.13). Genes: queF (D0544_05550, A0A3P3VSW3)
  7-aminomethyl-7-carbaguanine + 2 NADP(+) = 7-cyano-7-carbaguanine + 2 NADPH + 3 H(+) [RHEA:13409]
Member: tRNA-guanosine(34) preQ1 transglycosylase (EC 2.4.2.29). Genes: tgt (D0544_09625, A0A3P3VV41)
  7-aminomethyl-7-carbaguanine + guanosine(34) in tRNA = 7-aminomethyl-7-carbaguanosine(34) in tRNA + guanine [RHEA:24104]
Member: S-adenosylmethionine:tRNA ribosyltransferase-isomerase (EC 2.4.99.17). Genes: queA (D0544_09630, A0A3P3VRP6)
  7-aminomethyl-7-carbaguanosine(34) in tRNA + S-adenosyl-L-methionine = epoxyqueuosine(34) in tRNA + adenine + L-methionine + 2 H(+) [RHEA:32155]
Member: epoxyqueuosine reductase (EC 1.17.99.6). Genes: queG (D0544_10560, A0A3P3VHX7)
  epoxyqueuosine(34) in tRNA + AH2 = queuosine(34) in tRNA + A + H2O [RHEA:32159]

Pathway: tRNA-queuosine biosynthesis (trna modification) in Aestuariirhabdus litorea.
